Pyrimidine metabolism in Sinorhizobium americanum
Subsystem of KBase model GCF_001889105.1, a genome-scale metabolic model of Sinorhizobium americanum. It holds 47 reactions and 40 genes.
The model file names no subsystems; reactions are grouped by the subsystem or pathway that their identifiers have in BiGG, VMH, KEGG or MetaCyc, so a group may be only a fragment of its pathway.

reaction | equation | compartment | EC | gene rule | PMID
ATP:CMP phosphotransferase | ATP + CMP + H+ <=> ADP + CDP | cytosol | 2.7.4.14, 2.7.4.25 | SAMCFNEI73_RS01260 | -
ATP:CDP phosphotransferase | ATP + CDP <=> ADP + CTP | cytosol | 2.7.4.6 | SAMCFNEI73_RS05845 | -
UTP:ammonia ligase(ADP-forming) | ATP + NH3 + UTP <=> ADP + Phosphate + CTP + 2 H+ | cytosol | 6.3.4.2 | SAMCFNEI73_RS07505 | -
CTP aminohydrolase | H2O + CTP + H+ => NH3 + UTP | cytosol | 3.5.4.13 | SAMCFNEI73_RS02480 | -
UTP:L-glutamine amido-ligase (ADP-forming) | H2O + ATP + L-Glutamine + UTP => ADP + Phosphate + L-Glutamate + CTP + 2 H+ | cytosol | 6.3.4.2 | SAMCFNEI73_RS07505 | -
2'-Deoxyuridine 5'-triphosphate:oxydized-thioredoxin 2'-oxidoreductase | CTP + trdrd => H2O + dCTP + trdox | cytosol | 1.17.4.2 | - | -
ATP:dCDP phosphotransferase | ATP + dCDP <=> ADP + dCTP | cytosol | 2.7.4.6 | SAMCFNEI73_RS05845 | -
dCTP aminohydrolase | H2O + H+ + dCTP => NH3 + dUTP | cytosol | 3.5.4.13 | SAMCFNEI73_RS02480 | -
ATP:dUDP phosphotransferase | ATP + dUDP <=> ADP + dUTP | cytosol | 2.7.4.6 | SAMCFNEI73_RS05845 | -
dUTP nucleotidohydrolase | H2O + dUTP => PPi + 2 H+ + dUMP | cytosol | 3.6.1.19, 3.6.1.23 | SAMCFNEI73_RS01680 | -
ATP:deoxyuridine 5'-phosphotransferase | ATP + Deoxyuridine <=> ADP + H+ + dUMP | cytosol | 2.7.1.21 | SAMCFNEI73_RS12955 | -
2'-Deoxyuridine 5'-monophosphate phosphohydrolase | H2O + dUMP => Phosphate + Deoxyuridine | cytosol | 3.1.3.5 | SAMCFNEI73_RS15460 or SAMCFNEI73_RS07965 | -
deoxyuridine:orthophosphate 2-deoxy-D-ribosyltransferase | Phosphate + Deoxyuridine <=> Uracil + deoxyribose-1-phosphate | cytosol | 2.4.2.1, 2.4.2.23, 2.4.2.3 | SAMCFNEI73_RS00560 and SAMCFNEI73_RS04290 | -
uracil hydro-lyase (adding D-ribose 5-phosphate;pseudouridine-5'-phosphate-forming) | Uracil + ribose-5-phosphate => H2O + Pseudouridine 5'-phosphate | cytosol | 3.2.-.-, 4.2.1.70 | (SAMCFNEI73_RS02095 and SAMCFNEI73_RS01095) or (SAMCFNEI73_RS04020 and SAMCFNEI73_RS15045 and SAMCFNEI73_RS07240 and SAMCFNEI73_RS21815) | -
UMP:diphosphate phospho-alpha-D-ribosyltransferase | Uracil + PRPP => PPi + H+ + UMP | cytosol | 2.4.2.9 | SAMCFNEI73_RS00575 | -
Uridine 5'-monophosphate phosphohydrolase | H2O + UMP => Phosphate + Uridine | cytosol | 3.1.3.5 | SAMCFNEI73_RS15460 | -
ATP:UMP phosphotransferase | ATP + H+ + UMP => ADP + UDP | cytosol | 2.7.4.14, 2.7.4.22, 2.7.4.4 | - | -
5,6-Dihydrouracil:NADP+ oxidoreductase | NADP + Hydrouracil <=> NADPH + H+ + Uracil | cytosol | 1.3.1.2 | SAMCFNEI73_RS13515 | -
thymidine:phosphate deoxy-alpha-D-ribosyltransferase | Phosphate + Thymidine <=> Thymine + deoxyribose-1-phosphate | cytosol | 2.4.2.2, 2.4.2.4 | SAMCFNEI73_RS00565 | -
5,6-Dihydrothymine:NADP+ oxidoreductase | NADP + Dihydrothymine <=> NADPH + H+ + Thymine | cytosol | 1.3.1.2 | SAMCFNEI73_RS13515 | -
5,10-Methylenetetrahydrofolate:dUMP C-methyltransferase | 5-10-Methylenetetrahydrofolate + dUMP => dTMP + Dihydrofolate | cytosol | 2.1.1.45 | SAMCFNEI73_RS11555 | -
Thymidylate 5'-phosphohydrolase | H2O + dTMP => Phosphate + Thymidine | cytosol | 3.1.3.35, 3.1.3.5 | SAMCFNEI73_RS15460 | -
ATP:thymidine 5'-phosphotransferase | ATP + Thymidine <=> ADP + H+ + dTMP | cytosol | 2.7.1.21 | SAMCFNEI73_RS12955 | -
ATP:dTMP phosphotransferase | ATP + H+ + dTMP <=> ADP + dTDP | cytosol | 2.7.4.12, 2.7.4.13, 2.7.4.9 | SAMCFNEI73_RS09570 | -
ATP:dTDP phosphotransferase | ATP + dTDP <=> ADP + TTP | cytosol | 2.7.4.6 | SAMCFNEI73_RS05845 | -
NADPH:oxidized-thioredoxin oxidoreductase | NADPH + H+ + trdox <=> NADP + trdrd | cytosol | 1.6.4.5, 1.8.1.9 | SAMCFNEI73_RS26130 and SAMCFNEI73_RS26815 and SAMCFNEI73_RS09375 | -
ATP:UDP phosphotransferase | ATP + UDP <=> ADP + UTP | cytosol | 2.7.4.6 | SAMCFNEI73_RS05845 | -
ATP:dCMP phosphotransferase | ATP + H+ + dCMP <=> ADP + dCDP | cytosol | 2.7.4.14, 2.7.4.25 | SAMCFNEI73_RS01260 | -
2'-Deoxycytidine 5'-monophosphate phosphohydrolase | H2O + dCMP => Phosphate + Deoxycytidine | cytosol | 3.1.3.-, 3.1.3.5 | SAMCFNEI73_RS15460 | -
Deoxycytidine aminohydrolase | H2O + H+ + Deoxycytidine => NH3 + Deoxyuridine | cytosol | 3.5.4.14, 3.5.4.5 | SAMCFNEI73_RS00555 | -
Cytosine aminohydrolase | H2O + H+ + Cytosine => NH3 + Uracil | cytosol | 3.5.4.1 | SAMCFNEI73_RS27115 | -
Orotidine-5'-phosphate:diphosphate phospho-alpha-D-ribosyl-transferase | PRPP + Orotate => PPi + H+ + Orotidylic acid | cytosol | 2.4.2.10 | SAMCFNEI73_RS02345 | -
orotidine-5'-phosphate carboxy-lyase (UMP-forming) | H+ + Orotidylic acid => CO2 + UMP | cytosol | 4.1.1.23 | SAMCFNEI73_RS01580 | -
(S)-Dihydroorotate amidohydrolase | H2O + S-Dihydroorotate <=> H+ + N-Carbamoyl-L-aspartate | cytosol | 3.5.2.3 | SAMCFNEI73_RS02340 and SAMCFNEI73_RS06805 | -
2',3'-Cyclic CMP 3'-nucleotidohydrolase | H2O + 2',3'-Cyclic CMP => H+ + 3'-CMP | cytosol | 3.1.4.16 | SAMCFNEI73_RS08480 | -
Cytidine-5'-monophosphate phosphohydrolase | H2O + CMP => Phosphate + Cytidine | cytosol | 3.1.3.5, 3.1.3.91 | SAMCFNEI73_RS15460 | -
ITP:cytidine 5'-phosphotransferase | ITP + Cytidine <=> CMP + H+ + IDP | cytosol | 2.7.1.48 | SAMCFNEI73_RS01260 | -
Cytidine aminohydrolase | H2O + H+ + Cytidine => NH3 + Uridine | cytosol | 3.5.4.5 | SAMCFNEI73_RS00555 | -
2',3'-Cyclic UMP 3'-nucleotidohydrolase | H2O + 2',3'-Cyclic UMP => H+ + 3'-UMP | cytosol | 3.1.4.16 | SAMCFNEI73_RS08480 | -
5-Methylcytosine aminohydrolase | H2O + H+ + 5-Methylcytosine => NH3 + Thymine | cytosol | 3.5.4.1 | SAMCFNEI73_RS27115 | -
P1,P4-bis(5'-uridyl)-tetraphosphate uridylohydrolase | H2O + UppppU => UTP + H+ + UMP | cytosol | 3.6.1.17 | SAMCFNEI73_RS22505 and SAMCFNEI73_RS07750 and SAMCFNEI73_RS18585 | -
hydrogen-carbonate:L-glutamine amido-ligase (ADP-forming, carbamate-phosphorylating) | H2O + 2 ATP + L-Glutamine + H2CO3 => 2 ADP + Phosphate + L-Glutamate + 2 H+ + Carbamoylphosphate | cytosol | 6.3.5.5 | SAMCFNEI73_RS12590 and SAMCFNEI73_RS09420 | -
Carbamoyl-phosphate:L-aspartate carbamoyltransferase | L-Aspartate + Carbamoylphosphate => Phosphate + H+ + N-Carbamoyl-L-aspartate | cytosol | 2.1.3.2 | SAMCFNEI73_RS06810 | -
5,6-Dihydrouracil amidohydrolase | H2O + Hydrouracil => H+ + 3-Ureidopropanoate | cytosol | 3.5.2.2 | SAMCFNEI73_RS13535 | -
N-Carbamoyl-beta-alanine amidohydrolase | H2O + 2 H+ + 3-Ureidopropanoate => CO2 + NH3 + beta-Alanine | cytosol | 3.5.1.6 | SAMCFNEI73_RS14030 and SAMCFNEI73_RS13530 | -
5,6-Dihydrothymine amidohydrolase | H2O + Dihydrothymine => H+ + 3-Ureidoisobutyrate | cytosol | 3.5.2.2 | SAMCFNEI73_RS13535 | -
3-Ureidoisobutyrate amidohydrolase | H2O + 2 H+ + 3-Ureidoisobutyrate => CO2 + NH3 + 3-Aminoisobutanoate | cytosol | 3.5.1.6 | SAMCFNEI73_RS14030 and SAMCFNEI73_RS13530 | -